# Polycomb repressive complex - Eptesicus fuscus (big brown bat)
KEGG pathway efus03083
Organism: Eptesicus fuscus (big brown bat) (Eukaryotes > Animals > Mammals > Chiroptera)
Derived from the reference map by orthology, which does not show that the pathway is active here.
Class: Genetic Information Processing > Chromosome

Genes:
* 129149958: S-phase kinase-associated protein 1 [K03094]
* 129152067: S-phase kinase-associated protein 1-like [K03094]
* CSNK2B (103300471): casein kinase II subunit beta isoform X2 [K03115]
* MAX (103283651): protein max isoform X4 [K04453]
* 103299482: protein max-like isoform X1 [K04453]
* CREBBP (103286158): CREB-binding protein isoform X1 [K04498; EC 2.3.1.48]
* EP300 (103288832): histone acetyltransferase p300 isoform X1 [K04498; EC 2.3.1.48]
* TFDP1 (103288210): transcription factor Dp-1 isoform X1 [K04683]
* 103293384: LOW QUALITY PROTEIN: histone deacetylase 1-like [K06067; EC 3.5.1.98]
* HDAC1 (103300141): histone deacetylase 1 isoform X1 [K06067; EC 3.5.1.98]
* HDAC2 (103303280): histone deacetylase 2 [K06067; EC 3.5.1.98]
* UBE2D2 (103286104): ubiquitin-conjugating enzyme E2 D2 isoform X1 [K06689; EC 2.3.2.23]
* UBE2D1 (103289554): ubiquitin-conjugating enzyme E2 D1 isoform X2 [K06689; EC 2.3.2.23]
* 103292923: ubiquitin-conjugating enzyme E2 D3-like [K06689; EC 2.3.2.23]
* UBE2D3 (103299784): ubiquitin-conjugating enzyme E2 D3 isoform X4 [K06689; EC 2.3.2.23]
* UBE2D4 (103303611): ubiquitin-conjugating enzyme E2 D4 [K06689; EC 2.3.2.23]
* 114232853: ubiquitin-conjugating enzyme E2 2-like [K06689; EC 2.3.2.23]
* BAP1 (103295166): ubiquitin carboxyl-terminal hydrolase BAP1 isoform X1 [K08588; EC 3.4.19.12]
* YY2 (103297828): transcription factor YY2 [K09201]
* YY1 (103298039): transcriptional repressor protein YY1 isoform X1 [K09201]
* E2F6 (103305587): transcription factor E2F6 isoform X1 [K09390]
* FOXK1 (103299192): forkhead box protein K1 isoform X1 [K09404]
* FOXK2 (114227602): forkhead box protein K2 isoform X1 [K09404]
* OGT (103300709): UDP-N-acetylglucosamine--peptide N-acetylglucosaminyltransferase 110 kDa subunit isoform X2 [K09667; EC 2.4.1.255]
* KDM2B (103287028): lysine-specific demethylase 2B [K10276; EC 1.14.11.27]
* KDM2A (103290935): lysine-specific demethylase 2A isoform X2 [K10276; EC 1.14.11.27]
* RNF2 (103290028): E3 ubiquitin-protein ligase RING2 isoform X1 [K10695; EC 2.3.2.27]
* RING1 (103303046): E3 ubiquitin-protein ligase RING1 isoform X1 [K10695; EC 2.3.2.27]
* RBBP4 (103300131): histone-binding protein RBBP4 [K10752]
* EZH2 (103297250): histone-lysine N-methyltransferase EZH2 isoform X1 [K11430; EC 2.1.1.356]
* CBX2 (103298373): chromobox protein homolog 2 [K11451]
* CBX4 (103298372): E3 SUMO-protein ligase CBX4 [K11452; EC 2.3.2.-]
* CBX6 (103288855): chromobox protein homolog 6 [K11453]
* CBX7 (103288854): chromobox protein homolog 7 isoform X1 [K11454]
* CBX8 (103298243): chromobox protein homolog 8 isoform X2 [K11455]
* PHC1 (103285076): polyhomeotic-like protein 1 isoform X1 [K11456]
* PHC2 (103300117): polyhomeotic-like protein 2 isoform X2 [K11457]
* PHC3 (103286723): polyhomeotic-like protein 3 [K11458]
* BMI1 (103292601): polycomb complex protein BMI-1 isoform X1 [K11459]
* PCGF2 (103297119): polycomb group RING finger protein 2 isoform X1 [K11460]
* SCMH1 (103294853): polycomb protein SCMH1 isoform X1 [K11461]
* EED (103297004): polycomb protein EED isoform X4 [K11462]
* SUZ12 (103291691): polycomb protein SUZ12 [K11463]
* SCML1 (103298208): sex comb on midleg-like protein 1 [K11464]
* SCML2 (103297829): sex comb on midleg-like protein 2 [K11465]
* PHF1 (103303019): PHD finger protein 1 isoform X1 [K11467]
* YAF2 (103285205): YY1-associated factor 2 isoform X1 [K11468]
* RYBP (103297446): RING1 and YY1-binding protein isoform X1 [K11469]
* PCGF6 (103288532): polycomb group RING finger protein 6 isoform X2 [K11470]
* ASXL1 (103285572): polycomb group protein ASXL1 isoform X1 [K11471]
* ASXL3 (103292179): putative Polycomb group protein ASXL3 [K11471]
* ASXL2 (103305546): putative Polycomb group protein ASXL2 [K11471]
* JARID2 (103290167): protein Jumonji [K11478]
* AURKB (103296875): aurora kinase B isoform X1 [K11479; EC 2.7.11.1]
* MTF2 (103297993): metal-response element-binding transcription factor 2 isoform X2 [K11485]
* PHF19 (103295678): PHD finger protein 19 [K11486]
* PCGF1 (103291396): polycomb group RING finger protein 1 [K11487]
* PCGF3 (103294589): polycomb group RING finger protein 3 [K11488]
* PCGF5 (103300056): polycomb group RING finger protein 5 isoform X1 [K11489]
* CBX3 (103291828): chromobox protein homolog 3 [K11586]
* RBBP7 (103298192): histone-binding protein RBBP7 isoform X1 [K11659]
* DCAF7 (103293152): DDB1- and CUL4-associated factor 7 [K11805]
* USP7 (103286121): ubiquitin carboxyl-terminal hydrolase 7 isoform X1 [K11838; EC 3.4.19.12]
* USP45 (103296045): ubiquitin carboxyl-terminal hydrolase 45 [K11844; EC 3.4.19.12]
* USP16 (103303341): ubiquitin carboxyl-terminal hydrolase 16 isoform X2 [K11844; EC 3.4.19.12]
* TEX10 (103286390): testis-expressed protein 10 isoform X1 [K14827]
* WDR5B (103290746): WD repeat-containing protein 5B [K14963]
* WDR5 (103295988): WD repeat-containing protein 5 [K14963]
* HCFC1 (103302248): host cell factor 1 isoform X1 [K14966]
* EZH1 (103293078): histone-lysine N-methyltransferase EZH1 [K17451; EC 2.1.1.356]
* AEBP2 (103285135): zinc finger protein AEBP2 isoform X1 [K17452]
* AUTS2 (103286054): autism susceptibility gene 2 protein [K23214]
* BCOR (103296434): BCL-6 corepressor isoform X1 [K23215]
* MBD5 (103283422): methyl-CpG-binding domain protein 5 [K23219]
* MGA (103287516): MAX gene-associated protein [K23399]
* BCORL1 (103297212): BCL-6 corepressor-like protein 1 [K26199]
* FBRS (103296324): probable fibrosin-1 [K26253]
* FBRSL1 (103300413): fibrosin-1-like protein isoform X5 [K26254]
* EPOP (103297184): elongin BC and Polycomb repressive complex 2-associated protein [K26259]
* LCOR (103288436): ligand-dependent corepressor [K26260]
* SFMBT1 (103290425): scm-like with four MBT domains protein 1 isoform X1 [K26269]
* SFMBT2 (103298592): scm-like with four MBT domains protein 2 isoform X1 [K26269]
* MBD6 (103292467): methyl-CpG-binding domain protein 6 [K26585]
